UDP-N-acetyl-alpha-D-glucosamine biosynthesis in Pseudomonas moorei

Class: Nucleotide-sugar biosynthesis. Proteins placed by automatic annotation (unreviewed entries).

Sub-pathway: UDP-N-acetyl-alpha-D-glucosamine from N-acetyl-alpha-D-glucosamine 1-phosphate
Step 1 of 1: UDP-N-acetylglucosamine diphosphorylase (EC 2.7.7.23); glucosamine-1-phosphate N-acetyltransferase (EC 2.3.1.157). Genes: glmU (SAMN04490195_5519, A0A1H1IJZ3)
  N-acetyl-alpha-D-glucosamine 1-phosphate + UTP + H(+) = UDP-N-acetyl-alpha-D-glucosamine + diphosphate [RHEA:13509]
  alpha-D-glucosamine 1-phosphate + acetyl-CoA = N-acetyl-alpha-D-glucosamine 1-phosphate + CoA + H(+) [RHEA:13725]
